Corynebacterium pelargi 136/3

Carbohydrate-active enzymes of this genome, by CAZy family (locus or protein name [GenBank protein]).
Taxonomy ID: 1471400
Lineage: cellular organisms; Bacteria; Bacillati; Actinomycetota; Actinomycetes; Mycobacteriales; Corynebacteriaceae; Corynebacterium
Glycoside Hydrolases (GH) in 18 proteins; GlycosylTransferases (GT) in 29 proteins; Carbohydrate Esterases (CE) in 5 proteins; Carbohydrate-Binding Modules (CBM) in 5 proteins

GH1
  CPELA_02235 (BglH) [QAU51742.1]
  CPELA_02380 (BglA) [QAU51765.1]
GH13
  CPELA_06515 (GlgE) [QAU52566.1]
  CPELA_09290 (TreA) [QAU53113.1]
  CPELA_03935 (TreY) [QAU52066.1]
  CPELA_00095 (NplT) [QAU51324.1]
GH15
  CPELA_10680 (fragment) [QAU53378.1]
GH32
  CPELA_06955 (SacA) [QAU52653.1]
GH33
  CPELA_06120 (NanA) [QAU52491.1]
GH76
  CPELA_01355 [QAU51571.1]
GH77
  CPELA_03050 (MalQ) [QAU51893.1]
GHnc
  CPELA_07890 (RpfA) [QAU52837.1]
  CPELA_07310 [QAU52723.1]
GT2
  CPELA_00490 (PglI) [QAU51402.1]
  CPELA_08425 (WbbL) [QAU52940.1]
  CPELA_00910 (Glft1) [QAU51483.1]
  CPELA_00950 (EpsH) [QAU51491.1]
  CPELA_10670 (Glft2) [QAU53376.1]
  CPELA_05660 [QAU52403.1]
GT4
  CPELA_09785 (MgtA) [QAU53208.1]
  CPELA_04930 (PimA) [QAU52258.1]
  CPELA_09980 (MshA) [QAU53247.1]
  CPELA_00500 (TuaC) [QAU51404.1]
  CPELA_03685 (Pimb2) [QAU52016.1]
  CPELA_06945 (GlgA) [QAU52651.1]
  CPELA_00475 (Mfpsa1) [QAU51399.1]
  CPELA_01040 (Pimb1) [QAU51509.1]
  CPELA_00520 (Mfpsa2) [QAU51408.1]
GT20
  CPELA_01860 (OtsA) [QAU51671.1]
GT26
  CPELA_00415 (WecG) [QAU51387.1]
GT28
  CPELA_03805 (MurG) [QAU52040.1]
GT35
  CPELA_04040 (MalP) [QAU52087.1]
GT39
  CPELA_07525 (PmT) [QAU52765.1]
GT51
  CPELA_10280 (PbpG) [QAU53306.1]
  CPELA_10710 (Pona1) [QAU53384.1]
GT53
  CPELA_00625 (EmbC) [QAU51429.1]
GT81
  CPELA_06975 (GpgS) [QAU52657.1]
GT85
  CPELA_00620 (AftA) [QAU51428.1]
GT87
  CPELA_03705 [QAU52020.1]
  CPELA_01545 [QAU51608.1]
GT119
  CPELA_03800 (Ftsw2) [QAU52039.1]
  CPELA_00150 (Ftsw1) [QAU51335.1]
CE1
  CPELA_00925 (Fbpc1) [QAU51486.1]
  CPELA_00930 (Fbpc2) [QAU51487.1]
CE9
  CPELA_09205 (NagA) [QAU53096.1]
CE14
  CPELA_07245 (McA) [QAU52711.1]
  CPELA_07030 (MshB) [QAU52668.1]
CBM48+GH13
  CPELA_03950 (GlgX) [QAU52069.1]
  CPELA_03905 (TreZ) [QAU52060.1]
  CPELA_04465 (Glgb1) [QAU52172.1]
  CPELA_07360 (AmyX) (fragment) [QAU52732.1]
  CPELA_06520 (Glgb2) [QAU52567.1]